Organism: Thermocrinis ruber. Proteins placed by automatic annotation (unreviewed entries).

Sub-pathway: GMP from XMP (L-Gln route)
Step 1 of 1: GMP synthase (glutamine-hydrolyzing) (EC 6.3.5.2). Genes: guaA (THERU_03700, W0DBN5)
  XMP + L-glutamine + ATP + H2O = GMP + L-glutamate + AMP + diphosphate + 2 H(+) [RHEA:11680]

Pathway: GMP biosynthesis (purine metabolism) in Thermocrinis ruber.
